Taurine and hypotaurine metabolism - Sphingobium sp. TKS
KEGG pathway spht00430
Organism: Sphingobium sp. TKS (Prokaryotes > Bacteria > Alphaproteobacteria > Sphingobium)
Projected from a reference pathway through KEGG orthologs, so not all of it need apply to this organism.
Class: Metabolism > Metabolism of other amino acids

Phosphate acetyltransferase-acetate kinase pathway, acetyl-CoA => acetate (module M00579, complete in this genome)
(1) Acetyl-CoA <=> Acetyl phosphate. Acetyl-CoA + Orthophosphate <=> CoA + Acetyl phosphate (R00230, EC 2.3.1.8). Catalysed by phosphate acetyltransferase: K426_10260, K426_19275.
(2) Acetyl phosphate <=> Acetate. ATP + Acetate <=> ADP + Acetyl phosphate (R00315, EC 2.7.2.1). Catalysed by acetate kinase: K426_10255, K426_19270.

Further reactions
* L-Glutamate => 2-Oxoglutarate. L-Glutamate + NAD+ + H2O <=> 2-Oxoglutarate + Ammonia + NADH + H+ (R00243, EC 1.4.1.2). Catalysed by glutamate dehydrogenase: K426_17415.
* Taurine => 5-L-Glutamyl-taurine. (5-L-Glutamyl)-peptide + Taurine <=> Peptide + 5-L-Glutamyl-taurine (R01687, EC 2.3.2.2). Catalysed by gamma-glutamyltranspeptidase / glutathione hydrolase: K426_16185, K426_20205, K426_22804, K426_22814.
* L-Alanine <=> Pyruvate. L-Alanine + NAD+ + H2O <=> Pyruvate + Ammonia + NADH + H+ (R00396, EC 1.4.1.1). Catalysed by alanine dehydrogenase: K426_05045.

Modules complete in this genome
* Phosphate acetyltransferase-acetate kinase pathway, acetyl-CoA => acetate (M00579)
